Organism: Solanum lycopersicum
Source: MapMan bin assignment (PLAZA 5.0)

Genes assigned to this bin (1):
- LOC101258059 (protein COFACTOR ASSEMBLY OF COMPLEX C SUBUNIT B CCB4, chloroplastic)

MapMan bin: Photosynthesis > photophosphorylation > cytochrome b6/f complex > assembly > CCB cytochrome b6 maturation system (system IV) > assembly factor (CCB4)
Identifier: 1.1.2.9.1.4
Parent bin: Photosynthesis > photophosphorylation > cytochrome b6/f complex > assembly > CCB cytochrome b6 maturation system (system IV)
